Organism: Homo sapiens

Components:
- SCHIP1 (Schwannomin-interacting protein 1, UniProt P0DPB3)
- MTMR2 (Phosphatidylinositol-3,5-bisphosphate 3-phosphatase MTMR2, UniProt Q13614)
- FGF13 (Fibroblast growth factor 13, UniProt Q92913)
- KLF12 (Krueppel-like factor 12, UniProt Q9Y4X4)

hu.MAP: huMAP3_11312.1
Evidence: machine learning method evidence used in automatic assertion (ECO:0008004)

Complex: Predicted complex FGF13-KLF12-MTMR2-SCHIP1
Complex Portal accession: CPX-22527